Sulfur metabolism - Candidatus Methanospirare jalkutatii
KEGG pathway mjk00920
Organism: Candidatus Methanospirare jalkutatii (Prokaryotes > Archaea > Methanobacteriota > Methanospirare)
The steps and any description are KEGG's general ones. This genome's genes are matched to them by orthology.
Only part of this genome's gene assignments is listed here.
Class: Metabolism > Energy metabolism

Sulfur is an essential element for life and the metabolism of organic sulfur compounds plays an important role in the global sulfur cycle. Sulfur occurs in various oxidation states ranging from +6 in sulfate to -2 in sulfide (H2S). Sulfate reduction can occur in both an energy consuming assimilatory pathway and an energy producing dissimilatory pathway. The assimilatory pathway, which is found in a wide range of organisms, produces reduced sulfur compounds for the biosynthesis of S-containing amino acids and does not lead to direct excretion of sulfide. In the dissimilatory pathway, which is restricted to obligatory anaerobic bacterial and archaeal lineages, sulfate (or sulfur) is the terminal electron acceptor of the respiratory chain producing large quantities of inorganic sulfide. Both pathways start from the activation of sulfate by reaction with ATP to form adenylyl sulfate (APS). In the assimilatory pathway APS is converted to 3'-phosphoadenylyl sulfate (PAPS) and then reduced to sulfite, and sulfite is further reduced to sulfide by the assimilatory sulfite reductase. In the dissimilatory pathway APS is directly reduced to sulfite, and sulfite is further reduced to sulfide by the dissimilatory sulfite reductase. The capacity for oxidation of sulfur is quite widespread among bacteria and archaea, comprising phototrophs and chemolithoautotrophs. The SOX (sulfur-oxidation) system is a well-known sulfur oxidation pathway and is found in both photosynthetic and non-photosynthetic sulfur-oxidizing bacteria. Green sulfur bacteria and purple sulfur bacteria carry out anoxygenic photosynthesis with reduced sulfur compounds such as sulfide and elemental sulfur, as well as thiosulfate (in some species with the SOX system), as the electron donor for photoautotrophic growth. In some chemolithoautotrophic sulfur oxidizers (such as Thiobacillus denitrificans), it has been suggested that dissimilatory sulfur reduction enzymes operate in the reverse direction, forming a sulfur oxidation pathway from sulfite to APS and then to sulfate.

Reactions
* Adenylyl sulfate => 3'-Phosphoadenylyl sulfate. ATP + Adenylyl sulfate <=> ADP + 3'-Phosphoadenylyl sulfate (R00509, EC 2.7.1.25). Catalysed by adenylylsulfate kinase: N2V74_01305, N2V74_04560.

Other genes on the map
* N2V74_02075: ABC transporter permease [K15554]
